AGORA2 Acidaminococcus fermentans DSM 20731: Cell wall biosynthesis
Organism: Acidaminococcus fermentans DSM 20731
31 reactions and 18 genes.

1. R07384 (CDPEAS)
   CMP + 2 H+ + Plasmenylethanolamine <=> 1-Alkenyl-2-acylglycerol + CDP-ethanolamine(1-)  (cytosol)
   Genes: g.2555.peg.159

2. Ethanolamine ammonia-lyase (ETHAAL), EC 4.3.1.7
   Ethanolamine => Acetaldehyde + Ammonium  (cytosol)
   Genes: g.2555.peg.1959

3. glucosamine-1-phosphate N-acetyltransferase (G1PACT), EC 2.3.1.157
   Acetyl-CoA + D-Glucosamine 1-phosphate => N-Acetyl-D-glucosamine 1-phosphate + CoA + H+  (cytosol)
   Genes: 591001.3.1426_5_4.peg

4. Hexadecanoyl(palmitoyl)-glycerol-3-phosphate O-acyltransferase (HDG3PACT)
   Glycerol 3-phosphate + fa6coa,Iso-C16:0 CoA Isohexadecanoyl-CoA <=> 1-hexadecanoyl-sn-glycerol 3-phosphate + CoA  (cytosol)
   Genes: g.2555.peg.853 and g.2555.peg.746

5. phosphoglucosamine mutase (PGAMT), EC 5.4.2.10
   D-Glucosamine 1-phosphate <=> D-Glucosamine 6-phosphate  (cytosol)
   Genes: 591001.3.953_3.peg

6. Stearoyl-glycerol-3-phosphate O-acyltransferase (SGAT)
   Glycerol 3-phosphate + Stearoyl-CoA (n-C18:0CoA) => 1-octadecanoyl-sn-glycerol 3-phosphate + CoA  (cytosol)
   Genes: g.2555.peg.746 and g.2555.peg.853

7. Tetradecanoyl-CoA(myristoyl)-glycerol-3-phosphate O-acyltransferase (TDG3PACT)
   Glycerol 3-phosphate + Tetradecanoyl-CoA (n-C14:0CoA) <=> 1-tetradecanoyl-sn-glycerol 3-phosphate + CoA  (cytosol)
   Genes: g.2555.peg.853 and g.2555.peg.746

8. DTDP-4-Dehydrorhamnose 3, 5-Epimerase (TDPDRE), EC 5.1.3.13
   dTDP-4-dehydro-6-deoxy-alpha-D-glucose(2-) => dTDP-4-dehydro-6-deoxy-L-mannose(2-)  (cytosol)
   Genes: g.2555.peg.1073

9. myristoyl-lipoteichoic acid synthesis (n=24), linked, N-acetylglucosamine substituted (TECA5S140), EC 2.7.8.-
   Myristoyllipoteichoic acid (n=24), linked, unsubstituted + 24 UDP-N-acetyl-alpha-D-glucosamine(2-) <=> 24 H+ + Myristoyllipoteichoic acid (n=24), linked, N-acetyl-D-glucosamine + 24 UDP  (cytosol)
   Genes: g.2555.peg.500

10. palmitoyl-lipoteichoic acid synthesis (n=24), linked, N-acetylglucosamine substituted (TECA5S160), EC 2.7.8.-
   Palmitoyllipoteichoic acid (n=24), linked, unsubstituted + 24 UDP-N-acetyl-alpha-D-glucosamine(2-) <=> 24 H+ + Palmitoyllipoteichoic acid (n=24), linked, N-acetyl-D-glucosamine + 24 UDP  (cytosol)
   Genes: g.2555.peg.500

11. stearoyl-lipoteichoic acid synthesis (n=24), linked, N-acetylglucosamine substituted (TECA5S180), EC 2.7.8.-
   Stearoyllipoteichoic acid (n=24), linked, unsubstituted + 24 UDP-N-acetyl-alpha-D-glucosamine(2-) <=> 24 H+ + Stearoyllipoteichoic acid (n=24), linked, N-acetyl-D-glucosamine + 24 UDP  (cytosol)
   Genes: g.2555.peg.500

12. anteisopentadecanoyl-lipoteichoic acid synthesis (n=24), linked, N-acetylglucosamine substituted (TECA5SAI15), EC 2.7.8.-
   Anteisopentadecanoyllipoteichoic acid (n=24), linked, unsubstituted + 24 UDP-N-acetyl-alpha-D-glucosamine(2-) <=> Anteisopentadecanoyllipoteichoic acid (n=24), linked, N-acetyl-D-glucosamine + 24 H+ + 24 UDP  (cytosol)
   Genes: g.2555.peg.500

13. anteisoheptadecanoyl-lipoteichoic acid synthesis (n=24), linked, N-acetylglucosamine substituted (TECA5SAI17), EC 2.7.8.-
   Anteisoheptadecanoyllipoteichoic acid (n=24), linked, unsubstituted + 24 UDP-N-acetyl-alpha-D-glucosamine(2-) <=> Anteisoheptadecanoyllipoteichoic acid (n=24), linked, N-acetyl-D-glucosamine + 24 H+ + 24 UDP  (cytosol)
   Genes: g.2555.peg.500

14. isotetradecanoyl-lipoteichoic acid synthesis (n=24), linked, N-acetylglucosamine substituted (TECA5SI14), EC 2.7.8.-
   Isotetradecanoyllipoteichoic acid (n=24), linked, unsubstituted + 24 UDP-N-acetyl-alpha-D-glucosamine(2-) <=> 24 H+ + Isotetradecanoyllipoteichoic acid (n=24), linked, N-acetyl-D-glucosamine + 24 UDP  (cytosol)
   Genes: g.2555.peg.500

15. isopentadecanoyl-lipoteichoic acid synthesis (n=24), linked, N-acetylglucosamine substituted (TECA5SI15), EC 2.7.8.-
   Isopentadecanoyllipoteichoic acid (n=24), linked, unsubstituted + 24 UDP-N-acetyl-alpha-D-glucosamine(2-) <=> 24 H+ + Isopentadecanoyllipoteichoic acid (n=24), linked, N-acetyl-D-glucosamine + 24 UDP  (cytosol)
   Genes: g.2555.peg.500

16. isohexadecanoyl-lipoteichoic acid synthesis (n=24), linked, N-acetylglucosamine substituted (TECA5SI16), EC 2.7.8.-
   Isohexadecanoyllipoteichoic acid (n=24), linked, unsubstituted + 24 UDP-N-acetyl-alpha-D-glucosamine(2-) <=> 24 H+ + Isohexadecanoyllipoteichoic acid (n=24), linked, N-acetyl-D-glucosamine + 24 UDP  (cytosol)
   Genes: g.2555.peg.500

17. isoheptadecanoyl-lipoteichoic acid synthesis (n=24), linked, N-acetylglucosamine substituted (TECA5SI17), EC 2.7.8.-
   Isoheptadecanoyllipoteichoic acid (n=24), linked, unsubstituted + 24 UDP-N-acetyl-alpha-D-glucosamine(2-) <=> 24 H+ + Isoheptadecanoyllipoteichoic acid (n=24), linked, N-acetyl-D-glucosamine + 24 UDP  (cytosol)
   Genes: g.2555.peg.500

18. teichuronic acid n=45 unlinked GalNAc-GlcA repeated (TEICH45)
   45 UDP-N-acetyl-D-galactosamine(2-) + 45 UDP-D-glucuronate <=> 45 H+ + teichuronic acid (GlcA + GalNac, 45 repeating unit) + 45 UDP + 45 UMP  (cytosol)
   Genes: unknown genes and g.2555.peg.1374 and unknown genes

19. UDP-N-acetylenolpyruvoylglucosamine reductase (UAPGR), EC 1.1.1.158
   H+ + NADPH + UDP-N-acetyl-3-O-(1-carboxyvinyl)-D-glucosamine => NADP+ + UDP-N-acetylmuramate  (cytosol)
   Genes: g.2555.peg.1382

20. UDP-N-acetylmuramoyl-L-alanine synthetase (UAMAS), EC 6.3.2.8
   L-alanine + ATP + UDP-N-acetylmuramate => ADP + H+ + phosphate + UDP-N-acetylmuramoyl-L-alanine  (cytosol)
   Genes: g.2555.peg.847

21. UDP-N-acetylmuramoyl-L-alanyl-D-glutamate synthetase (UAMAGS), EC 6.3.2.9
   ATP + D-Glutamate + UDP-N-acetylmuramoyl-L-alanine => ADP + H+ + phosphate + UDP-N-acetylmuramoyl-L-alanyl-D-glutamate  (cytosol)
   Genes: g.2555.peg.62

22. UDP-N-acetylmuramoyl-L-alanyl-D-glutamyl-meso-2,6-diaminopimelate synthetase (UAAGDS), EC 6.3.2.13
   meso-2,6-Diaminoheptanedioate + ATP + UDP-N-acetylmuramoyl-L-alanyl-D-glutamate => ADP + H+ + phosphate + UDP-N-acetylmuramoyl-L-alanyl-D-gamma-glutamyl-meso-2,6-diaminopimelate  (cytosol)
   Genes: g.2555.peg.597

23. UDP-N-acetylmuramoyl-L-alanyl-D-glutamyl-meso-2,6-diaminopimeloyl-D-alanyl-D-alanine synthetase (UGMDDS), EC 6.3.2.15
   D-Alanyl-D-alanine + ATP + UDP-N-acetylmuramoyl-L-alanyl-D-gamma-glutamyl-meso-2,6-diaminopimelate => ADP + H+ + phosphate + UDP-N-acetylmuramoyl-L-alanyl-D-glutamyl-meso-2,6-diaminopimeloyl-D-alanyl-D-alanine  (cytosol)

24. phospho-N-acetylmuramoyl-pentapeptide-transferase (meso-2,6-diaminopimelate) (PAPPT3), EC 2.7.8.13
   Undecaprenyl phosphate + UDP-N-acetylmuramoyl-L-alanyl-D-glutamyl-meso-2,6-diaminopimeloyl-D-alanyl-D-alanine => Undecaprenyl-diphospho-N-acetylmuramoyl-L-alanyl-D-glutamyl-meso-2,6-diaminopimeloyl-D-alanyl-D-alanine + UMP  (cytosol)
   Genes: g.2555.peg.159

25. UDP-N-acetylglucosamine-N-acetylmuramyl-(pentapeptide)pyrophosphoryl-undecaprenol N-acetylglucosamine transferase (UAGPT3), EC 2.4.1.227
   UDP-N-acetyl-alpha-D-glucosamine(2-) + Undecaprenyl-diphospho-N-acetylmuramoyl-L-alanyl-D-glutamyl-meso-2,6-diaminopimeloyl-D-alanyl-D-alanine => H+ + Undecaprenyl-diphospho-N-acetylmuramoyl-(N-acetylglucosamine)-L-ala-D-glu-meso-2,6-diaminopimeloyl-D-ala-D-ala + UDP  (cytosol)
   Genes: g.2555.peg.273

26. Peptidoglycan subunit synthesis (PEPGLY)
   Peptidoglycan polymer (n-1 subunits) + H+ + Undecaprenyl-diphospho-N-acetylmuramoyl-(N-acetylglucosamine)-L-ala-D-glu-meso-2,6-diaminopimeloyl-D-ala-D-ala => Peptidoglycan polymer (n subunits) + CO2 + Undecaprenyl diphosphate  (cytosol)
   Genes: g.2555.peg.1134 or g.2555.peg.652

27. undecaprenyl-diphosphatase (UDCPDP), EC 3.6.1.27
   H2O + Undecaprenyl diphosphate => H+ + phosphate + Undecaprenyl phosphate  (cytosol)
   Genes: g.2555.peg.1808

28. UDP-N-acetylglucosamine:undecaprenylphosphate N-acetylglucosamine -1-phosphate transferase (ACGAMT), EC 2.7.8.33
   UDP-N-acetyl-alpha-D-glucosamine(2-) + Undecaprenyl phosphate => UMP + Undecaprenyl diphospho N-acetyl-glucosamine  (cytosol)
   Genes: g.2555.peg.500

29. phospho-N-acetylmuramoyl-pentapeptide-transferase (gamma-glutamate) (PAPPT2), EC 2.7.8.13
   UDP-N-acetylmuramoyl-L-alanyl-gamma-D-glutamyl-L-lysyl-D-alanyl-D-alanine + Undecaprenyl phosphate => Undecaprenyl-diphospho-N-acetylmuramoyl-L-alanyl-gamma-D-glutamyl-L-lysyl-D-alanyl-D-alanine + UMP  (cytosol)
   Genes: g.2555.peg.159

30. UDP-N-acetylglucosamine-N-acetylmuramyl-(pentapeptide)pyrophosphoryl-undecaprenol N-acetylglucosamine transferase (UAGPT2), EC 2.4.1.227
   Undecaprenyl-diphospho-N-acetylmuramoyl-L-alanyl-gamma-D-glutamyl-L-lysyl-D-alanyl-D-alanine + UDP-N-acetyl-alpha-D-glucosamine(2-) => H+ + Undecaprenyl-diphospho-N-acetylmuramoyl-(N-acetylglucosamine)-L-alanyl-gamma-D-glutamyl-L-lysyl-D-alanyl-D-alanine + UDP  (cytosol)
   Genes: g.2555.peg.273

31. Undecaprenyl diphosphate synthase (UDCPDPS), EC 2.5.1.31
   Farnesyl diphosphate + 8 Isopentenyl diphosphate => 8 Diphosphate + Undecaprenyl diphosphate  (cytosol)
   Genes: g.2555.peg.581

Genes: g.2555.peg.500, g.2555.peg.159, g.2555.peg.1959, 591001.3.1426_5_4.peg, g.2555.peg.853, g.2555.peg.746, g.2555.peg.1134, g.2555.peg.652, 591001.3.953_3.peg, g.2555.peg.1073, g.2555.peg.1374, g.2555.peg.597, g.2555.peg.273, g.2555.peg.62, g.2555.peg.847, g.2555.peg.1382, g.2555.peg.1808, g.2555.peg.581